# LOC106331925 targets

Organism: Brassica oleracea
Source: PlantRegMap

Genes with the motif in their promoter (788):
LOC106292295, LOC106292306, LOC106292339, LOC106292369, LOC106292383, LOC106292438, LOC106292463, LOC106292492, LOC106292620, LOC106292756, LOC106292768, LOC106292809, LOC106292869, LOC106292873, LOC106292894, LOC106292921, LOC106292984, LOC106293007, LOC106293031, LOC106293043, LOC106293052, LOC106293128, LOC106293160, LOC106293218, LOC106293226,
LOC106293288, LOC106293470, LOC106293492, LOC106293522, LOC106293577, LOC106293588, LOC106293624, LOC106293658, LOC106293729, LOC106293806, LOC106293937, LOC106293963, LOC106294048, LOC106294098, LOC106294104, LOC106294274, LOC106294307, LOC106294327, LOC106294334, LOC106294497, LOC106294581, LOC106294624, LOC106294644, LOC106294647, LOC106294657,
LOC106294815, LOC106294940, LOC106294982, LOC106295010, LOC106295021, LOC106295055, LOC106295217, LOC106295244, LOC106295245, LOC106295324, LOC106295378, LOC106295427, LOC106295433, LOC106295773, LOC106295822, LOC106295846, LOC106295903, LOC106295929, LOC106296013, LOC106296059, LOC106296126, LOC106296375, LOC106296452, LOC106296615, LOC106296629,
LOC106296633, LOC106296636, LOC106296661, LOC106296690, LOC106296729, LOC106296778, LOC106296826, LOC106296875, LOC106296889, LOC106296949, LOC106297014, LOC106297148, LOC106297149, LOC106297468, LOC106297534, LOC106297640, LOC106297653, LOC106297686, LOC106297738, LOC106297933, LOC106297974, LOC106298158, LOC106298167, LOC106298213, LOC106298488,
LOC106298505, LOC106298708, LOC106298730, LOC106298842, LOC106298843, LOC106298938, LOC106298985, LOC106299089, LOC106299162, LOC106299166, LOC106299184, LOC106299340, LOC106299523, LOC106299564, LOC106299571, LOC106299727, LOC106299741, LOC106299749, LOC106299811, LOC106299869, LOC106299872, LOC106300088, LOC106300117, LOC106300207, LOC106300216,
LOC106300217, LOC106300223, LOC106300239, LOC106300241, LOC106300248, LOC106300269, LOC106300326, LOC106300337, LOC106300380, LOC106300384, LOC106300460, LOC106300523, LOC106300529, LOC106300609, LOC106300759, LOC106300766, LOC106300932, LOC106300995, LOC106301131, LOC106301234, LOC106301235, LOC106301539, LOC106301595, LOC106301676, LOC106301776,
LOC106301985, LOC106302027, LOC106302077, LOC106302219, LOC106302321, LOC106302368, LOC106302370, LOC106302392, LOC106302443, LOC106302467, LOC106302555, LOC106302610, LOC106302646, LOC106302711, LOC106302720, LOC106302766, LOC106302775, LOC106302941, LOC106302990, LOC106303014, LOC106303018, LOC106303261, LOC106303370, LOC106303398, LOC106303399,
LOC106303481, LOC106303501, LOC106303590, LOC106303694, LOC106303755, LOC106303809, LOC106303811, LOC106303819, LOC106303833, LOC106303953, LOC106304077, LOC106304189, LOC106304257, LOC106304572, LOC106304648, LOC106304712, LOC106304720, LOC106304751, LOC106304871, LOC106304908, LOC106304915, LOC106305054, LOC106305130, LOC106305212, LOC106305237,
LOC106305314, LOC106305330, LOC106305363, LOC106305707, LOC106305710, LOC106305714, LOC106305717, LOC106305750, LOC106305856, LOC106306045, LOC106306121, LOC106306170, LOC106306199, LOC106306326, LOC106306343, LOC106306427, LOC106306449, LOC106306576, LOC106306627, LOC106306697, LOC106306702, LOC106306776, LOC106306804, LOC106306815, LOC106306993,
LOC106307056, LOC106307063, LOC106307098, LOC106307212, LOC106307266, LOC106307290, LOC106307307, LOC106307344, LOC106307350, LOC106307454, LOC106307620, LOC106307653, LOC106307762, LOC106307763, LOC106307886, LOC106307903, LOC106307952, LOC106307986, LOC106308015, LOC106308073, LOC106308110, LOC106308123, LOC106308145, LOC106308157, LOC106308188,
LOC106308324, LOC106308423, LOC106308459, LOC106308481, LOC106308527, LOC106308546, LOC106308572, LOC106308593, LOC106308648, LOC106308737, LOC106308795, LOC106308824, LOC106308987, LOC106309026, LOC106309097, LOC106309158, LOC106309162, LOC106309255, LOC106309436, LOC106309444, LOC106309579, LOC106309608, LOC106309845, LOC106309894, LOC106309911,
LOC106309930, LOC106310005, LOC106310156, LOC106310196, LOC106310234, LOC106310237, LOC106310358, LOC106310465, LOC106310568, LOC106310575, LOC106310698, LOC106310796, LOC106310877, LOC106311145, LOC106311187, LOC106311423, LOC106311444, LOC106311509, LOC106311532, LOC106311843, LOC106311887, LOC106311955, LOC106311982, LOC106311986, LOC106312027,
LOC106312109, LOC106312191, LOC106312210, LOC106312251, LOC106312275, LOC106312286, LOC106312329, LOC106312417, LOC106312429, LOC106312436, LOC106312722, LOC106312743, LOC106312746, LOC106312809, LOC106312867, LOC106312938, LOC106312969, LOC106313090, LOC106313317, LOC106313551, LOC106313577, LOC106313582, LOC106313586, LOC106313665, LOC106313745,
LOC106313983, LOC106314050, LOC106314077, LOC106314086, LOC106314215, LOC106314278, LOC106314315, LOC106314357, LOC106314425, LOC106314547, LOC106314574, LOC106314588, LOC106314593, LOC106314627, LOC106314712, LOC106314768, LOC106314869, LOC106314872, LOC106314919, LOC106314990, LOC106315098, LOC106315116, LOC106315172, LOC106315365, LOC106315508,
LOC106315531, LOC106315557, LOC106315619, LOC106315737, LOC106315749, LOC106315768, LOC106315774, LOC106315840, LOC106315915, LOC106315918, LOC106315924, LOC106315982, LOC106315992, LOC106316047, LOC106316078, LOC106316101, LOC106316122, LOC106316166, LOC106316208, LOC106316315, LOC106316564, LOC106316708, LOC106316764, LOC106316822, LOC106316876,
LOC106316929, LOC106316951, LOC106316956, LOC106316990, LOC106317000, LOC106317087, LOC106317287, LOC106317350, LOC106317482, LOC106317483, LOC106317542, LOC106317598, LOC106317638, LOC106317715, LOC106317742, LOC106317793, LOC106317832, LOC106317944, LOC106317986, LOC106317990, LOC106318004, LOC106318005, LOC106318060, LOC106318150, LOC106318170,
LOC106318189, LOC106318214, LOC106318235, LOC106318558, LOC106318559, LOC106318677, LOC106318690, LOC106318722, LOC106318780, LOC106318789, LOC106318811, LOC106318833, LOC106318924, LOC106318931, LOC106318976, LOC106319001, LOC106319161, LOC106319255, LOC106319312, LOC106319515, LOC106319650, LOC106319681, LOC106319729, LOC106319899, LOC106320080,
LOC106320125, LOC106320154, LOC106320278, LOC106320372, LOC106320393, LOC106320417, LOC106320439, LOC106320456, LOC106320572, LOC106320573, LOC106320676, LOC106320759, LOC106320858, LOC106320932, LOC106320937, LOC106320980, LOC106321023, LOC106321053, LOC106321095, LOC106321109, LOC106321333, LOC106321423, LOC106321530, LOC106321570, LOC106322123,
LOC106322130, LOC106322222, LOC106322540, LOC106322621, LOC106322638, LOC106322670, LOC106322672, LOC106322729, LOC106322922, LOC106322958, LOC106322974, LOC106322993, LOC106323222, LOC106323259, LOC106323290, LOC106323439, LOC106323479, LOC106323565, LOC106323583, LOC106323885, LOC106323912, LOC106323969, LOC106323988, LOC106324136, LOC106324142,
LOC106324173, LOC106324198, LOC106324247, LOC106324274, LOC106324402, LOC106324507, LOC106324635, LOC106324640, LOC106324653, LOC106324677, LOC106324690, LOC106324752, LOC106324855, LOC106324876, LOC106324884, LOC106324915, LOC106324921, LOC106325031, LOC106325121, LOC106325157, LOC106325249, LOC106325617, LOC106325670, LOC106325981, LOC106326039,
LOC106326145, LOC106326246, LOC106326332, LOC106326338, LOC106326627, LOC106326745, LOC106326767, LOC106326768, LOC106326964, LOC106326971, LOC106327106, LOC106327185, LOC106327382, LOC106327410, LOC106327415, LOC106327489, LOC106327526, LOC106327538, LOC106327640, LOC106327673, LOC106327714, LOC106327762, LOC106327857, LOC106327938, LOC106327980,
LOC106328021, LOC106328147, LOC106328157, LOC106328265, LOC106328380, LOC106328398, LOC106328554, LOC106328631, LOC106328687, LOC106328692, LOC106328719, LOC106328751, LOC106328773, LOC106328775, LOC106328850, LOC106328939, LOC106328944, LOC106329032, LOC106329115, LOC106329211, LOC106329263, LOC106329275, LOC106329359, LOC106329482, LOC106329516,
LOC106329551, LOC106329575, LOC106329667, LOC106329683, LOC106329722, LOC106329789, LOC106329912, LOC106329921, LOC106330455, LOC106330486, LOC106330702, LOC106330707, LOC106330728, LOC106330813, LOC106330961, LOC106330990, LOC106331089, LOC106331208, LOC106331319, LOC106331329, LOC106331373, LOC106331379, LOC106331473, LOC106331489, LOC106331538,
LOC106331694, LOC106331829, LOC106332035, LOC106332077, LOC106332109, LOC106332315, LOC106332358, LOC106332487, LOC106332504, LOC106332531, LOC106332550, LOC106332583, LOC106332590, LOC106332656, LOC106332828, LOC106332886, LOC106332915, LOC106332941, LOC106333045, LOC106333054, LOC106333189, LOC106333204, LOC106333325, LOC106333406, LOC106333520,
LOC106333525, LOC106333547, LOC106333616, LOC106333622, LOC106333659, LOC106333675, LOC106333710, LOC106333822, LOC106333907, LOC106333934, LOC106334101, LOC106334147, LOC106334233, LOC106334424, LOC106334566, LOC106334588, LOC106334607, LOC106334627, LOC106334711, LOC106334784, LOC106334926, LOC106334929, LOC106334986, LOC106335117, LOC106335164,
LOC106335199, LOC106335248, LOC106335373, LOC106335397, LOC106335424, LOC106335438, LOC106335502, LOC106335541, LOC106335563, LOC106335576, LOC106335608, LOC106335673, LOC106335798, LOC106335828, LOC106335875, LOC106335936, LOC106335949, LOC106335952, LOC106335968, LOC106335989, LOC106336016, LOC106336048, LOC106336055, LOC106336251, LOC106336266,
LOC106336299, LOC106336332, LOC106336514, LOC106336550, LOC106336694, LOC106336724, LOC106336776, LOC106336860, LOC106336867, LOC106337153, LOC106337162, LOC106337281, LOC106337317, LOC106337343, LOC106337471, LOC106337534, LOC106337579, LOC106337627, LOC106337684, LOC106337701, LOC106337729, LOC106337897, LOC106337909, LOC106337956, LOC106338044,
LOC106338092, LOC106338167, LOC106338219, LOC106338222, LOC106338255, LOC106338278, LOC106338314, LOC106338360, LOC106338366, LOC106338406, LOC106338595, LOC106338690, LOC106338702, LOC106338713, LOC106338746, LOC106338777, LOC106338876, LOC106338920, LOC106338961, LOC106338996, LOC106339061, LOC106339088, LOC106339145, LOC106339195, LOC106339231,
LOC106339232, LOC106339247, LOC106339281, LOC106339381, LOC106339427, LOC106339635, LOC106339696, LOC106339709, LOC106340012, LOC106340183, LOC106340207, LOC106340497, LOC106340655, LOC106340661, LOC106340764, LOC106340835, LOC106340839, LOC106340841, LOC106340864, LOC106340886, LOC106341010, LOC106341117, LOC106341182, LOC106341237, LOC106341245,
LOC106341344, LOC106341348, LOC106341384, LOC106341771, LOC106341884, LOC106342015, LOC106342016, LOC106342099, LOC106342132, LOC106342159, LOC106342184, LOC106342235, LOC106342390, LOC106342428, LOC106342438, LOC106342456, LOC106342499, LOC106342541, LOC106342564, LOC106342620, LOC106342668, LOC106342752, LOC106342848, LOC106342952, LOC106342974,
LOC106343028, LOC106343061, LOC106343078, LOC106343537, LOC106343589, LOC106343641, LOC106343665, LOC106343693, LOC106343707, LOC106343746, LOC106343786, LOC106343848, LOC106343865, LOC106343872, LOC106343945, LOC106343976, LOC106344022, LOC106344231, LOC106344407, LOC106344492, LOC106344561, LOC106344751, LOC106344776, LOC106344799, LOC106344805,
LOC106344932, LOC106344978, LOC106345040, LOC106345116, TRNAE-UUC, TRNAI-UAU, TRNAK-CUU, TRNAK-UUU, TRNAM-CAU, TRNAN-GUU, TRNAP-CGG, TRNAR-UCG, TRNAV-AAC
